Inositol phosphate metabolism - Strongylocentrotus purpuratus (purple sea urchin)
KEGG pathway spu00562
Organism: Strongylocentrotus purpuratus (purple sea urchin) (Eukaryotes > Animals > other Deuterostomes > Echinoderms)
Genes are placed on KEGG's reference pathway by orthology. The organism may not use every step.
Class: Metabolism > Carbohydrate metabolism

Inositol phosphate metabolism, PI=> PIP2 => Ins(1,4,5)P3 => Ins(1,3,4,5)P4 (module M00130, complete in this genome)
1) 1-Phosphatidyl-D-myo-inositol => 1-Phosphatidyl-1D-myo-inositol 4-phosphate. ATP + 1-Phosphatidyl-D-myo-inositol <=> ADP + 1-Phosphatidyl-1D-myo-inositol 4-phosphate (R03361, EC 2.7.1.67). Catalysed by phosphatidylinositol 4-kinase A: 105445366, 590935; phosphatidylinositol 4-kinase type 2: 576348; phosphatidylinositol 4-kinase B: pi4kb (100891136).
2) 1-Phosphatidyl-1D-myo-inositol 4-phosphate => 1-Phosphatidyl-D-myo-inositol 4,5-bisphosphate. ATP + 1-Phosphatidyl-1D-myo-inositol 4-phosphate <=> ADP + 1-Phosphatidyl-D-myo-inositol 4,5-bisphosphate (R03469, EC 2.7.1.68). Catalysed by 1-phosphatidylinositol-4-phosphate 5-kinase: 579944; phosphatidylinositol-4-phosphate 5-kinase-like protein 1: pip5kl1 (100890134).
3) 1-Phosphatidyl-D-myo-inositol 4,5-bisphosphate => D-myo-Inositol 1,4,5-trisphosphate. 1-Phosphatidyl-D-myo-inositol 4,5-bisphosphate + H2O <=> D-myo-Inositol 1,4,5-trisphosphate + 1,2-Diacyl-sn-glycerol (R03435, EC 3.1.4.11). Catalysed by phosphatidylinositol phospholipase C, gamma-1: 579102, 583807; phosphatidylinositol phospholipase C, delta: plcd (100891267); phosphatidylinositol phospholipase C, beta: 100888919, plcb4 (587412); phosphatidylinositol phospholipase C, epsilon: plce1 (592193); phosphatidylinositol phospholipase C, eta: 578345.
4) D-myo-Inositol 1,4,5-trisphosphate => 1D-myo-Inositol 1,3,4,5-tetrakisphosphate. ATP + D-myo-Inositol 1,4,5-trisphosphate <=> ADP + 1D-myo-Inositol 1,3,4,5-tetrakisphosphate (R03433, EC 2.7.1.127). Catalysed by 1D-myo-inositol-triphosphate 3-kinase: 590949.

Inositol phosphate metabolism, Ins(1,3,4,5)P4 => Ins(1,3,4)P3 => myo-inositol (module M00131, complete in this genome)
1) 1D-myo-Inositol 1,3,4,5-tetrakisphosphate => 1D-myo-Inositol 1,3,4-trisphosphate. 1D-myo-Inositol 1,3,4,5-tetrakisphosphate + H2O <=> 1D-myo-Inositol 1,3,4-trisphosphate + Orthophosphate (R03430, EC 3.1.3.56). Catalysed by inositol polyphosphate 5-phosphatase INPP5A: inpp5a (576800); inositol polyphosphate 5-phosphatase INPP5J/K: 115918367, 575498.
2) 1D-myo-Inositol 1,3,4-trisphosphate => D-myo-Inositol 3,4-bisphosphate. 1D-myo-Inositol 1,3,4-trisphosphate + H2O <=> D-myo-Inositol 3,4-bisphosphate + Orthophosphate (R03427, EC 3.1.3.57). Catalysed by inositol polyphosphate 1-phosphatase: inpp1 (584178).
3) D-myo-Inositol 3,4-bisphosphate => 1D-myo-Inositol 3-phosphate. D-myo-Inositol 3,4-bisphosphate + H2O <=> 1D-myo-Inositol 3-phosphate + Orthophosphate (R04372, EC 3.1.3.66). Catalysed by inositol polyphosphate-4-phosphatase: 579262.
4) 1D-myo-Inositol 3-phosphate => myo-Inositol. 1D-myo-Inositol 3-phosphate + H2O <=> myo-Inositol + Orthophosphate (R01187, EC 3.1.3.25). Catalysed by myo-inositol-1(or 4)-monophosphatase: 100891888, 115918378.

Inositol phosphate metabolism, Ins(1,3,4)P3 => phytate (module M00132, complete in this genome)
1) 1D-myo-Inositol 1,3,4-trisphosphate => 1D-myo-Inositol 1,3,4,6-tetrakisphosphate. ATP + 1D-myo-Inositol 1,3,4-trisphosphate <=> ADP + 1D-myo-Inositol 1,3,4,6-tetrakisphosphate (R03429, EC 2.7.1.159). Catalysed by inositol-1,3,4-trisphosphate 5/6-kinase / inositol-tetrakisphosphate 1-kinase: itpk1 (580408).
2) 1D-myo-Inositol 1,3,4,6-tetrakisphosphate => 1D-myo-Inositol 1,3,4,5,6-pentakisphosphate. ATP + 1D-myo-Inositol 1,3,4,6-tetrakisphosphate <=> ADP + 1D-myo-Inositol 1,3,4,5,6-pentakisphosphate (R03478, EC 2.7.1.140). Catalysed by inositol-polyphosphate multikinase: ipmk (576026).
3) 1D-myo-Inositol 1,3,4,5,6-pentakisphosphate => Phytic acid. Phytic acid + ADP <=> 1D-myo-Inositol 1,3,4,5,6-pentakisphosphate + ATP (R05202, EC 2.7.1.158). Catalysed by inositol-pentakisphosphate 2-kinase: ippk (100890290).

Further reactions
- 1-Phosphatidyl-D-myo-inositol => Inositol 1-phosphate. 1-Phosphatidyl-D-myo-inositol + H2O <=> Inositol 1-phosphate + 1,2-Diacyl-sn-glycerol (R03332, EC 3.1.4.11). Catalysed by phosphatidylinositol phospholipase C, gamma-1: 579102, 583807; phosphatidylinositol phospholipase C, delta: plcd; phosphatidylinositol phospholipase C, beta: 100888919, plcb4; phosphatidylinositol phospholipase C, epsilon: plce1; phosphatidylinositol phospholipase C, eta: 578345.
- Inositol 1-phosphate => myo-Inositol. Inositol 1-phosphate + H2O <=> myo-Inositol + Orthophosphate (R01185, EC 3.1.3.25). Catalysed by myo-inositol-1(or 4)-monophosphatase: 100891888, 115918378.
- myo-Inositol <=> 2,4,6/3,5-Pentahydroxycyclohexanone. myo-Inositol + NAD+ <=> 2,4,6/3,5-Pentahydroxycyclohexanone + NADH + H+ (R01183, EC 1.1.1.18). Catalysed by myo-inositol 2-dehydrogenase / D-chiro-inositol 1-dehydrogenase: 100893698, 763709.
- 3-Oxopropanoate => Acetyl-CoA. 3-Oxopropanoate + CoA + NAD+ <=> Acetyl-CoA + CO2 + NADH + H+ (R00705, EC 1.2.1.18, 1.2.1.27). Catalysed by malonate-semialdehyde dehydrogenase (acetylating) / methylmalonate-semialdehyde dehydrogenase: aldh6a1 (578337).
- 3-Oxopropanoate => Acetyl-CoA. 3-Oxopropanoate + CoA + NADP+ <=> Acetyl-CoA + CO2 + NADPH + H+ (R00706, EC 1.2.1.18). Catalysed by malonate-semialdehyde dehydrogenase (acetylating) / methylmalonate-semialdehyde dehydrogenase: aldh6a1.
- Glycerone phosphate => D-Glyceraldehyde 3-phosphate. D-Glyceraldehyde 3-phosphate <=> Glycerone phosphate (R01015, EC 5.3.1.1). Catalysed by triosephosphate isomerase (TIM): 115922580, 548616.
- myo-Inositol => D-Glucuronate. myo-Inositol + Oxygen <=> D-Glucuronate + H2O (R01184, EC 1.13.99.1). Catalysed by inositol oxygenase: miox (593425).
- myo-Inositol => 1-Phosphatidyl-D-myo-inositol. CDP-diacylglycerol + myo-Inositol <=> CMP + 1-Phosphatidyl-D-myo-inositol (R01802, EC 2.7.8.11). Catalysed by CDP-diacylglycerol--inositol 3-phosphatidyltransferase: cdipt (593468).
- 1-Phosphatidyl-D-myo-inositol => 1-Phosphatidyl-1D-myo-inositol 3-phosphate. ATP + 1-Phosphatidyl-D-myo-inositol <=> ADP + 1-Phosphatidyl-1D-myo-inositol 3-phosphate (R03362, EC 2.7.1.137, 2.7.1.154). Catalysed by phosphatidylinositol 3-kinase: pik3c3 (591736); phosphatidylinositol-4-phosphate 3-kinase: 586734.
- 1-Phosphatidyl-1D-myo-inositol 3-phosphate => 1-Phosphatidyl-D-myo-inositol. 1-Phosphatidyl-1D-myo-inositol 3-phosphate + H2O <=> 1-Phosphatidyl-D-myo-inositol + Orthophosphate (R03363, EC 3.1.3.67). Catalysed by phosphatidylinositol-3,4,5-trisphosphate 3-phosphatase and dual-specificity protein phosphatase PTEN: 115918458, 115921675, 590938, 591554.
- Phosphatidylinositol-3,4,5-trisphosphate => 1-Phosphatidyl-D-myo-inositol 4,5-bisphosphate. Phosphatidylinositol-3,4,5-trisphosphate + H2O <=> 1-Phosphatidyl-D-myo-inositol 4,5-bisphosphate + Orthophosphate (R04513, EC 3.1.3.67). Catalysed by phosphatidylinositol-3,4,5-trisphosphate 3-phosphatase and dual-specificity protein phosphatase PTEN: 115918458, 115921675, 590938, 591554.
- 1-Phosphatidyl-D-myo-inositol 4,5-bisphosphate => 1-Phosphatidyl-1D-myo-inositol 4-phosphate. 1-Phosphatidyl-D-myo-inositol 4,5-bisphosphate + H2O <=> 1-Phosphatidyl-1D-myo-inositol 4-phosphate + Orthophosphate (R04404, EC 3.1.3.36). Catalysed by inositol polyphosphate 5-phosphatase INPP5B/F: 592451; inositol polyphosphate 5-phosphatase INPP5E: 105437790, 115929246, 592337; synaptojanin: synj1 (579866).
- 1-Phosphatidyl-1D-myo-inositol 4-phosphate => 1-Phosphatidyl-1D-myo-inositol 3,4-bisphosphate. ATP + 1-Phosphatidyl-1D-myo-inositol 4-phosphate <=> ADP + 1-Phosphatidyl-1D-myo-inositol 3,4-bisphosphate (R05795, EC 2.7.1.154). Catalysed by phosphatidylinositol-4-phosphate 3-kinase: 586734.
- 1-Phosphatidyl-1D-myo-inositol 3,4-bisphosphate => 1-Phosphatidyl-1D-myo-inositol 3-phosphate. 1-Phosphatidyl-1D-myo-inositol 3,4-bisphosphate + H2O <=> 1-Phosphatidyl-1D-myo-inositol 3-phosphate + Orthophosphate (R07299, EC 3.1.3.66). Catalysed by inositol polyphosphate-4-phosphatase: 579262.
- 1-Phosphatidyl-1D-myo-inositol 3-phosphate => 1-Phosphatidyl-1D-myo-inositol 3,5-bisphosphate. ATP + 1-Phosphatidyl-1D-myo-inositol 3-phosphate <=> ADP + 1-Phosphatidyl-1D-myo-inositol 3,5-bisphosphate (R05802, EC 2.7.1.150). Catalysed by 1-phosphatidylinositol-3-phosphate 5-kinase: 579692.
- 1-Phosphatidyl-1D-myo-inositol 3,5-bisphosphate => 1-Phosphatidyl-1D-myo-inositol 5-phosphate. 1-Phosphatidyl-1D-myo-inositol 3,5-bisphosphate + H2O <=> 1-Phosphatidyl-1D-myo-inositol 5-phosphate + Orthophosphate (R10928, EC 3.1.3.95). Catalysed by myotubularin-related protein 1/2: 583980; myotubularin-related protein 3/4: 585727; myotubularin-related protein 6/7/8: 585290; myotubularin-related protein 14: 115919259, 577354.
- 1-Phosphatidyl-1D-myo-inositol 5-phosphate => 1-Phosphatidyl-D-myo-inositol 4,5-bisphosphate. ATP + 1-Phosphatidyl-1D-myo-inositol 5-phosphate <=> ADP + 1-Phosphatidyl-D-myo-inositol 4,5-bisphosphate (R05803, EC 2.7.1.149). Catalysed by 1-phosphatidylinositol-5-phosphate 4-kinase: 115919933, 580595.
- 1-Phosphatidyl-D-myo-inositol 4,5-bisphosphate => Phosphatidylinositol-3,4,5-trisphosphate. ATP + 1-Phosphatidyl-D-myo-inositol 4,5-bisphosphate <=> ADP + Phosphatidylinositol-3,4,5-trisphosphate (R04545, EC 2.7.1.153). Catalysed by phosphatidylinositol-4,5-bisphosphate 3-kinase catalytic subunit alpha/beta/delta: 588097, pik3ca (754280).
- Phosphatidylinositol-3,4,5-trisphosphate => 1-Phosphatidyl-1D-myo-inositol 3,4-bisphosphate. Phosphatidylinositol-3,4,5-trisphosphate + H2O <=> 1-Phosphatidyl-1D-myo-inositol 3,4-bisphosphate + Orthophosphate (R09827, EC 3.1.3.36, 3.1.3.86). Catalysed by inositol polyphosphate 5-phosphatase INPP5B/F: 592451; phosphatidylinositol-3,4,5-trisphosphate 5-phosphatase 2: 584901, 757115; inositol polyphosphate 5-phosphatase INPP5E: 105437790, 115929246, 592337; synaptojanin: synj1.
- 1-Phosphatidyl-1D-myo-inositol 3,5-bisphosphate => 1-Phosphatidyl-1D-myo-inositol 3-phosphate. 1-Phosphatidyl-1D-myo-inositol 3,5-bisphosphate + H2O <=> 1-Phosphatidyl-1D-myo-inositol 3-phosphate + Orthophosphate (R12124, EC 3.1.3.-). Catalysed by phosphatidylinositol 3,5-bisphosphate 5-phosphatase: fig4 (591868).
- 1-Phosphatidyl-1D-myo-inositol 4-phosphate => 1-Phosphatidyl-D-myo-inositol. 1-Phosphatidyl-1D-myo-inositol 4-phosphate + H2O <=> 1-Phosphatidyl-D-myo-inositol + Orthophosphate (R11680, EC 3.1.3.-). Catalysed by phosphatidylinositol 4-phosphatase: sacm1l (100892512); phosphatidylinositol 4-phosphatase: 100893290, 115918665, 115927259.
- D-myo-Inositol 1,4,5-trisphosphate => 1D-myo-Inositol 1,4-bisphosphate. D-myo-Inositol 1,4,5-trisphosphate + H2O <=> 1D-myo-Inositol 1,4-bisphosphate + Orthophosphate (R03394, EC 3.1.3.56). Catalysed by inositol polyphosphate 5-phosphatase INPP5A: inpp5a; inositol polyphosphate 5-phosphatase INPP5J/K: 115918367, 575498.
- 1D-myo-Inositol 1,4-bisphosphate => myo-Inositol 4-phosphate. 1D-myo-Inositol 1,4-bisphosphate + H2O <=> myo-Inositol 4-phosphate + Orthophosphate (R03393, EC 3.1.3.57). Catalysed by inositol polyphosphate 1-phosphatase: inpp1.
- myo-Inositol 4-phosphate => myo-Inositol. myo-Inositol 4-phosphate + H2O <=> myo-Inositol + Orthophosphate (R01186, EC 3.1.3.25). Catalysed by myo-inositol-1(or 4)-monophosphatase: 100891888, 115918378.
- D-myo-Inositol 1,4,5-trisphosphate => 1D-myo-Inositol 1,4,5,6-tetrakisphosphate. ATP + D-myo-Inositol 1,4,5-trisphosphate <=> ADP + 1D-myo-Inositol 1,4,5,6-tetrakisphosphate (R05800, EC 2.7.1.151). Catalysed by inositol-polyphosphate multikinase: ipmk.
- 1D-myo-Inositol 1,4,5,6-tetrakisphosphate => 1D-myo-Inositol 1,3,4,5,6-pentakisphosphate. ATP + 1D-myo-Inositol 1,4,5,6-tetrakisphosphate <=> ADP + 1D-myo-Inositol 1,3,4,5,6-pentakisphosphate (R05801, EC 2.7.1.151). Catalysed by inositol-polyphosphate multikinase: ipmk.
- 1D-myo-Inositol 1,3,4,5-tetrakisphosphate => D-myo-Inositol 1,4,5-trisphosphate. 1D-myo-Inositol 1,3,4,5-tetrakisphosphate + H2O <=> D-myo-Inositol 1,4,5-trisphosphate + Orthophosphate (R03434, EC 3.1.3.62). Catalysed by multiple inositol-polyphosphate phosphatase / 2,3-bisphosphoglycerate 3-phosphatase: 100891283, 115921721.
- 1D-myo-Inositol 1,3,4-trisphosphate => 1D-myo-Inositol 1,3,4,5-tetrakisphosphate. ATP + 1D-myo-Inositol 1,3,4-trisphosphate <=> ADP + 1D-myo-Inositol 1,3,4,5-tetrakisphosphate (R03428, EC 2.7.1.159). Catalysed by inositol-1,3,4-trisphosphate 5/6-kinase / inositol-tetrakisphosphate 1-kinase: itpk1.
- Phytic acid => 1-Diphosinositol pentakisphosphate. ATP + Phytic acid <=> ADP + 1-Diphosinositol pentakisphosphate (R05799, EC 2.7.4.24). Catalysed by inositol-hexakisphosphate/diphosphoinositol-pentakisphosphate 1-kinase: 574572.
- 1-Diphosinositol pentakisphosphate => 1D-myo-Inositol 1,5-bis(diphosphate) 2,3,4,6-tetrakisphosphate. ATP + 1-Diphosinositol pentakisphosphate <=> ADP + 1D-myo-Inositol 1,5-bis(diphosphate) 2,3,4,6-tetrakisphosphate (R10548, EC 2.7.4.21). Catalysed by inositol-hexakisphosphate 5-kinase: 115929459, 585505.
- Phytic acid => 5-PP-InsP5. ATP + Phytic acid <=> ADP + 5-PP-InsP5 (R09087, EC 2.7.4.21). Catalysed by inositol-hexakisphosphate 5-kinase: 115929459, 585505.
- 5-PP-InsP5 => 1D-myo-Inositol 1,5-bis(diphosphate) 2,3,4,6-tetrakisphosphate. ATP + 5-PP-InsP5 <=> ADP + 1D-myo-Inositol 1,5-bis(diphosphate) 2,3,4,6-tetrakisphosphate (R08964, EC 2.7.4.24). Catalysed by inositol-hexakisphosphate/diphosphoinositol-pentakisphosphate 1-kinase: 574572.
- 1D-myo-Inositol 3,4,5,6-tetrakisphosphate <=> 1D-myo-Inositol 1,3,4,5,6-pentakisphosphate. ATP + 1D-myo-Inositol 3,4,5,6-tetrakisphosphate <=> ADP + 1D-myo-Inositol 1,3,4,5,6-pentakisphosphate (R03479, EC 2.7.1.134). Catalysed by inositol-1,3,4-trisphosphate 5/6-kinase / inositol-tetrakisphosphate 1-kinase: itpk1.
- D-Glucose 6-phosphate <=> 1D-myo-Inositol 3-phosphate (R07324, EC 5.5.1.4). Catalysed by myo-inositol-1-phosphate synthase: isyna1 (105436944).
- 1D-chiro-Inositol <=> 1-Keto-D-chiro-inositol. 1D-chiro-Inositol + NAD+ <=> 1-Keto-D-chiro-inositol + NADH + H+ (R09951, EC 1.1.1.369). Catalysed by myo-inositol 2-dehydrogenase / D-chiro-inositol 1-dehydrogenase: 100893698, 763709.

Compounds on the reference map, across all species
Acetyl-CoA; D-Glucose 6-phosphate; Glycerone phosphate; D-Glyceraldehyde 3-phosphate; myo-Inositol; D-Glucuronate; 3-Oxopropanoate; D-Tagaturonate; 1,2-Diacyl-sn-glycerol; 2,4,6/3,5-Pentahydroxycyclohexanone; Inositol 1-phosphate; 1-Phosphatidyl-D-myo-inositol; Phytic acid; 1D-myo-Inositol 1,4-bisphosphate; 1D-myo-Inositol 1,3,4-trisphosphate; D-myo-Inositol 1,4,5-trisphosphate; 1D-myo-Inositol 1,3,4,5-tetrakisphosphate; 1-Phosphatidyl-1D-myo-inositol 4-phosphate; 1D-myo-Inositol 1,3,4,5,6-pentakisphosphate; myo-Inositol 4-phosphate; D-Bornesitol; L-Bornesitol; 1D-myo-Inositol 3-phosphate; D-myo-Inositol 1,3-bisphosphate; D-myo-Inositol 3,4-bisphosphate; 3D-3,5/4-Trihydroxycyclohexane-1,2-dione; 1D-myo-Inositol 1,3,4,6-tetrakisphosphate; 1D-myo-Inositol 3,4,5,6-tetrakisphosphate; 1-Phosphatidyl-1D-myo-inositol 3-phosphate; D-myo-Inositol 1,2,4,5,6-pentakisphosphate; Inositol 1,2,3,5,6-pentakisphosphate; 1-Phosphatidyl-D-myo-inositol 4,5-bisphosphate; Phosphatidylinositol-3,4,5-trisphosphate; scyllo-Inositol; 2-Deoxy-5-keto-D-gluconic acid; 2-Deoxy-5-keto-D-gluconic acid 6-phosphate; 1-Phosphatidyl-1D-myo-inositol 3,4-bisphosphate; 1D-myo-Inositol 1,4,5,6-tetrakisphosphate; 1-Phosphatidyl-1D-myo-inositol 3,5-bisphosphate; 1-Phosphatidyl-1D-myo-inositol 5-phosphate; 5-Deoxy-D-glucuronate; CDP-1L-myo-inositol; Bis(1L-myo-inositol)-3,1'-phosphate 1-phosphate; 1D-chiro-Inositol; 1-Keto-D-chiro-inositol; 3-Dehydro-scyllo-inosose; 5-Dehydro-L-gluconate

Modules complete in this genome
- Inositol phosphate metabolism, PI=> PIP2 => Ins(1,4,5)P3 => Ins(1,3,4,5)P4 (M00130)
- Inositol phosphate metabolism, Ins(1,3,4,5)P4 => Ins(1,3,4)P3 => myo-inositol (M00131)
- Inositol phosphate metabolism, Ins(1,3,4)P3 => phytate (M00132)

Related pathways
- Glycolysis / Gluconeogenesis; Citrate cycle (TCA cycle); Pentose and glucuronate interconversions; Glycerophospholipid metabolism
